Aminoacyl-tRNA synthetases in Isosphaera pallida ATCC 43644

Genome GCF_000186345.1 (Planctomycetota); 22 of 26 orthologous groups present.

- AlaS, Alanyl-tRNA synthetase (COG0013; EC 6.1.1.7): ISOP_RS10535 (WP_013564827.1, 874 aa)
- AsnS, Aspartyl/asparaginyl-tRNA synthetase (COG0017; EC 6.1.1.22): ISOP_RS16435 (WP_013565931.1, 471 aa)
- ArgS, Arginyl-tRNA synthetase (COG0018; EC 6.1.1.19): ISOP_RS03965 (WP_013563623.1, 692 aa)
- AspS, Aspartyl-tRNA synthetase (COG0173; EC 6.1.1.12): ISOP_RS07545 (WP_013564290.1, 589 aa)
- CysS, Cysteinyl-tRNA synthetase (COG0215; EC 6.1.1.16): ISOP_RS19730 (WP_013566526.1, 497 aa)
- GatA, Asp-tRNAAsn/Glu-tRNAGln amidotransferase A subunit or related amidase (COG0154; EC 6.3.5.7): ISOP_RS15620 (WP_013565778.1, 505 aa)
- GatB, Asp-tRNAAsn/Glu-tRNAGln amidotransferase B subunit (COG0064): ISOP_RS15625 (WP_013565779.1, 506 aa)
- GatC, Asp-tRNAAsn/Glu-tRNAGln amidotransferase C subunit (COG0721): ISOP_RS15615 (WP_013565777.1, 97 aa)
- GRS1, Glycyl-tRNA synthetase (COG0423; EC 6.1.1.14): ISOP_RS17360 (WP_013566109.1, 513 aa)
- HisS, Histidyl-tRNA synthetase (COG0124; EC 6.1.1.21): ISOP_RS02510 (WP_013563355.1, 476 aa), ISOP_RS22235 (WP_013563356.1, 589 aa)
- IleS, Isoleucyl-tRNA synthetase (COG0060; EC 6.1.1.5): ISOP_RS01810 (WP_013563222.1, 972 aa)
- LeuS, Leucyl-tRNA synthetase (COG0495; EC 6.1.1.4): ISOP_RS12265 (WP_013565146.1, 946 aa)
- LysU, Lysyl-tRNA synthetase (class II) (COG1190; EC 6.1.1.6): ISOP_RS14295 (WP_044252242.1, 491 aa)
- MetG, Methionyl-tRNA synthetase (COG0143; EC 6.1.1.10): ISOP_RS14450 (WP_013565562.1, 530 aa)
- PheS, Phenylalanyl-tRNA synthetase alpha subunit (COG0016; EC 6.1.1.20): ISOP_RS02545 (WP_013563362.1, 340 aa)
- PheT, Phenylalanyl-tRNA synthetase beta subunit (COG0072; EC 6.1.1.20): ISOP_RS00935 (WP_013563054.1, 691 aa)
- ProS, Prolyl-tRNA synthetase (COG0442; EC 6.1.1.15): ISOP_RS16525 (WP_013565947.1, 595 aa)
- SerS, Seryl-tRNA synthetase (COG0172; EC 6.1.1.11): ISOP_RS01785 (WP_013563216.1, 417 aa), ISOP_RS14375 (WP_013565548.1, 432 aa)
- TrpS, Tryptophanyl-tRNA synthetase (COG0180; EC 6.1.1.2): ISOP_RS10070 (WP_013564742.1, 327 aa)
- TyrS, Tyrosyl-tRNA synthetase (COG0162; EC 6.1.1.1): ISOP_RS04185 (WP_013563667.1, 424 aa)
- ThrS, Threonyl-tRNA synthetase (COG0441; EC 6.1.1.3): ISOP_RS03655 (WP_013563569.1, 752 aa)
- ValS, Valyl-tRNA synthetase (COG0525; EC 6.1.1.9): ISOP_RS00510 (WP_013562982.1, 932 aa)
Not found in this genome: GlyS (COG0751), GlyQ (COG0752), LysS (COG1384), SepRS (COG2024)
